Organism: Thunnus albacares. Proteins placed by automatic annotation (unreviewed entries).

Sub-pathway: D-glyceraldehyde 3-phosphate and glycerone phosphate from D-glucose
Step 4 of 4: fructose-bisphosphate aldolase (EC 4.1.2.13). Genes: aldA (D4HTS6)
  beta-D-fructose 1,6-bisphosphate = D-glyceraldehyde 3-phosphate + dihydroxyacetone phosphate [RHEA:14729]

Pathway: glycolysis (carbohydrate degradation) in Thunnus albacares.
